One subsystem of EMBL GEMs Sulfurimonas denitrificans DSM 1251, a genome-scale metabolic model of Sulfurimonas denitrificans DSM 1251: 4 reactions.
The model file names no subsystems; reactions are grouped by the subsystem or pathway that their identifiers have in BiGG, VMH, KEGG or MetaCyc, so a group may be only a fragment of its pathway.

1. Acetyl CoA C acyltransferase  decanoyl CoA, EC 2.3.1.16
   Acetyl-CoA + Decanoyl CoA <-> 3-Oxododecanoyl-CoA + CoA  (cytosol)

2. Acetyl CoA C acyltransferase  dodecanoyl CoA
   Acetyl-CoA + Dodecanoyl CoA n C120CoA <-> 3-Oxotetradecanoyl-CoA + CoA  (cytosol)

3. Acyl CoA dehydrogenase  decanoyl CoA, EC 1.1.1, 1.3.99.3
   NAD+ + Decanoyl CoA <-> Trans-Dec-2-enoyl-CoA + H+ + NADH  (cytosol)

4. Acyl CoA dehydrogenase  dodecanoyl CoA
   NAD+ + Dodecanoyl CoA n C120CoA <-> H+ + NADH + Trans Dodec 2 enoyl CoA  (cytosol)

Subsystem: Lipids